Nucleotide excision repair - Shinella oryzae
KEGG pathway soj03420
Organism: Shinella oryzae (Prokaryotes > Bacteria > Alphaproteobacteria > Shinella)
Genes are placed on KEGG's reference pathway by orthology. The organism may not use every step.
Only part of this genome's gene assignments is listed here.
Class: Genetic Information Processing > Replication and repair

[Genes]
ligA (K6301_09205): DNA ligase (NAD+) [K01972; EC 6.5.1.2]
polA (K6301_00480): DNA polymerase I [K02335; EC 2.7.7.7]
uvrA (K6301_06890): excinuclease ABC subunit A [K03701]
uvrB (K6301_08320): excinuclease ABC subunit B [K03702]
uvrC (K6301_04885): excinuclease ABC subunit C [K03703]
